beta-Lactam resistance - Grimontia kaedaensis
KEGG pathway gkd01501
Organism: Grimontia kaedaensis (Prokaryotes > Bacteria > other Gammaproteobacteria > Grimontia)
The steps and any description are KEGG's general ones. This genome's genes are matched to them by orthology.
Class: Human Diseases > Drug resistance: antimicrobial

Interactions and regulation (reference wiring, genes placed by orthology)
  K6Q96_14045 [ompU] activates beta-Lactam antibiotics.
  beta-Lactam antibiotics inhibits K6Q96_00975 [mrcA], mrdA, K6Q96_01900 [ftsI] and the complex of K6Q96_00155 [acrB] group (K6Q96_00155 [acrB], K6Q96_12555 [acrB], K6Q96_18255 [acrB], K6Q96_18655 [acrB]) + K6Q96_00160 [acrA] group (K6Q96_00160 [acrA], K6Q96_12560 [acrA], K6Q96_18260 [acrA], K6Q96_18650 [acrA]) + tolC/K6Q96_22105 [tolC].
  beta-Lactam antibiotics indirectly activates K6Q96_13290 [ampG] and oppB group (oppB, oppC, oppF, K6Q96_11835 [oppA], K6Q96_11820 [oppD]).
  oppB group indirectly activates nagZ.
  K6Q96_13290 [ampG] indirectly activates nagZ.
  K6Q96_00165 [acrR] represses expression of K6Q96_00160 [acrA] group and K6Q96_00155 [acrB] group.

Genes
  K6Q96_14045: porin [K08720]
  K6Q96_13290: MFS transporter [K08218]
  nagZ (K6Q96_23065): beta-N-acetylhexosaminidase [K01207; EC 3.2.1.52]
  K6Q96_11835: oligopeptide ABC transporter substrate-binding protein OppA [K15580]
  oppB (K6Q96_11830): oligopeptide ABC transporter permease OppB [K15581]
  oppC (K6Q96_11825): oligopeptide ABC transporter permease OppC [K15582]
  K6Q96_11820: ABC transporter ATP-binding protein [K15583]
  oppF (K6Q96_11815): murein tripeptide/oligopeptide ABC transporter ATP binding protein OppF [K10823]
  K6Q96_00165: TetR/AcrR family transcriptional regulator [K18136]
  K6Q96_00160: efflux RND transporter periplasmic adaptor subunit [K03585]
  K6Q96_12560: efflux RND transporter periplasmic adaptor subunit [K03585]
  K6Q96_18260: efflux RND transporter periplasmic adaptor subunit [K03585]
  K6Q96_18650: efflux RND transporter periplasmic adaptor subunit [K03585]
  K6Q96_00155: multidrug efflux RND transporter permease subunit [K18138]
  K6Q96_12555: multidrug efflux RND transporter permease subunit [K18138]
  K6Q96_18255: efflux RND transporter permease subunit [K18138]
  K6Q96_18655: efflux RND transporter permease subunit [K18138]
  tolC (K6Q96_14660): outer membrane channel protein TolC [K12340]
  K6Q96_22105: TolC family protein [K12340]
  K6Q96_00975: PBP1A family penicillin-binding protein [K05366; EC 2.4.99.28, 3.4.16.4]
  mrdA (K6Q96_13125): penicillin-binding protein 2 [K05515; EC 3.4.16.4]
  K6Q96_01900: peptidoglycan glycosyltransferase FtsI [K03587; EC 3.4.16.4]
